# Growth hormone synthesis, secretion and action - Carlito syrichta (Philippine tarsier)
KEGG pathway csyr04935
Organism: Carlito syrichta (Philippine tarsier) (Eukaryotes > Animals > Mammals > Primates)
Derived from the reference map by orthology, which does not show that the pathway is active here.
Class: Organismal Systems > Endocrine system

## Interactions and regulation (reference wiring, genes placed by orthology)
  Key: -> activation, -| inhibition, => induced expression, =| repressed expression, --- binding, -+- dissociation, ..> indirect effect, -/- lost interaction, ... state change.
  GHRH -> GHRHR
  GHRHR -> 103251768 [GNAS]/103255823 [GNAS]
  103251768 [GNAS]/103255823 [GNAS] -> ADCY2 group (ADCY2, ADCY3, ADCY4, ADCY5, ADCY6, ADCY7, ADCY8, ADCY9)
  ADCY2 group -> 3',5'-Cyclic AMP
  3',5'-Cyclic AMP -> PRKACB/PRKACA
  PRKACB/PRKACA -> CREB1 group (CREB1, ATF2, ATF4, CREB3L3, CREB3L4, CREB3L2, CREB3L1, CREB3, CREB5, ATF6B) (phosphorylation)
  PRKACB/PRKACA -> CACNA1S group (CACNA1S, CACNA1C, CACNA1D, CACNA1F) (indirect effect)
  CREB1 group => POU1F1; FOS
  FOS => GH1
  POU1F1 => GH1
  SST -> SSTR1 group (SSTR1, SSTR2, SSTR3, SSTR5)
  SSTR1 group -> GNAI2/GNAI3/GNAI1
  GNAI2/GNAI3/GNAI1 -| ADCY2 group
  103258399 [GNAQ]/103252789 [GNA11] -> PLCB1 group (PLCB1, PLCB4, PLCB2, PLCB3)
  PLCB1 group -> Diacylglycerol; D-myo-Inositol 1,4,5-trisphosphate
  Diacylglycerol -> PRKCA/PRKCB/PRKCG
  D-myo-Inositol 1,4,5-trisphosphate -> ITPR2/ITPR3/103256992 [ITPR1]
  Calcium cation -> PRKCA/PRKCB/PRKCG
  PRKCA/PRKCB/PRKCG -> CACNA1S group
  GH1 -> GHR
  GHR -> JAK2
  JAK2 -> PLCG1/PLCG2; SHC1/SHC3/SHC4; STAT1 group (STAT1, STAT3, 103273032 [STAT3], 103277171 [STAT3], 103277170 [STAT5A], 103276756 [STAT5B]); IRS1/IRS4; PTK2
  PLCG1/PLCG2 -> Diacylglycerol; D-myo-Inositol 1,4,5-trisphosphate
  SHC1/SHC3/SHC4 -> GRB2
  GRB2 -> SOS1/SOS2
  SOS1/SOS2 -> HRAS/KRAS/NRAS
  HRAS/KRAS/NRAS -> RAF1
  RAF1 -> MAP2K1/103251709 [MAP2K2] (phosphorylation)
  MAP2K1/103251709 [MAP2K2] -> MAPK1/MAPK3 (phosphorylation)
  MAPK1/MAPK3 => IGF1; JUNB; SOCS2/SOCS3; IGFALS; FOS
  IRS1/IRS4 -> PIK3R1 group (PIK3R1, PIK3R3, PIK3CD, PIK3CA, PIK3CB)
  PIK3R1 group -> AKT1/AKT2/103254239 [AKT]
  AKT1/AKT2/103254239 [AKT] -| GSK3B
  AKT1/AKT2/103254239 [AKT] -> MTOR (indirect effect)
  MTOR => IGF1; JUNB; SOCS2/SOCS3; IGFALS; FOS
  GSK3B =| IGF1; JUNB; SOCS2/SOCS3; IGFALS; FOS
  STAT1 group => IGF1; JUNB; SOCS2/SOCS3; IGFALS; FOS
  PTK2 -> BCAR1; CRKL/CRK
  CRKL/CRK -> MAP3K1
  MAP3K1 -> MAP2K3/MAP2K4/103254297 [MAP2K6] (phosphorylation)
  MAP2K3/MAP2K4/103254297 [MAP2K6] -> MAPK9/MAPK10/MAPK8; MAPK11 group (MAPK11, MAPK12, MAPK14, MAPK13) (phosphorylation)
  BCAR1 -> MAP3K1

## Genes
  PIK3CD (103251553): phosphatidylinositol 4,5-bisphosphate 3-kinase catalytic subunit delta isoform isoform X1 [K00922; EC 2.7.1.153]
  PIK3CA (103266233): phosphatidylinositol 4,5-bisphosphate 3-kinase catalytic subunit alpha isoform [K00922; EC 2.7.1.153]
  PIK3CB (103276054): phosphatidylinositol 4,5-bisphosphate 3-kinase catalytic subunit beta isoform isoform X2 [K00922; EC 2.7.1.153]
  PLCG1 (103262907): 1-phosphatidylinositol 4,5-bisphosphate phosphodiesterase gamma-1 isoform X1 [K01116; EC 3.1.4.11]
  PIK3R1 (103262537): phosphatidylinositol 3-kinase regulatory subunit alpha isoform X2 [K02649]
  PIK3R3 (103272136): phosphatidylinositol 3-kinase regulatory subunit gamma isoform X2 [K02649]
  PRKCA (103269994): protein kinase C alpha type [K02677; EC 2.7.11.13]
  HRAS (103250130): GTPase HRas isoform X1 [K02833]
  GSK3B (103258382): glycogen synthase kinase-3 beta [K03083; EC 2.7.11.26]
  SOS1 (103270607): son of sevenless homolog 1 isoform X1 [K03099]
  SOS2 (103276422): son of sevenless homolog 2 isoform X2 [K03099]
  SSTR1 (103276077): somatostatin receptor 1 [K04217]
  SSTR2 (103255426): somatostatin receptor 2 [K04218]
  SSTR3 (103258858): somatostatin receptor 3 [K04219]
  SSTR5 (103249669): somatostatin receptor 5 [K04221]
  PRKACB (103253311): cAMP-dependent protein kinase catalytic subunit beta isoform X2 [K04345; EC 2.7.11.11]
  PRKACA (103266092): cAMP-dependent protein kinase catalytic subunit alpha [K04345; EC 2.7.11.11]
  GRB2 (103275922): growth factor receptor-bound protein 2 isoform X1 [K04364]
  RAF1 (103263745): RAF proto-oncogene serine/threonine-protein kinase isoform X3 [K04366; EC 2.7.11.1]
  MAP2K1 (103277453): dual specificity mitogen-activated protein kinase kinase 1 [K04368; EC 2.7.12.2]
  103251709: dual specificity mitogen-activated protein kinase kinase 2 [K04369; EC 2.7.12.2]
  MAPK1 (103265435): mitogen-activated protein kinase 1 isoform X1 [K04371; EC 2.7.11.24]
  MAPK3 (103274188): mitogen-activated protein kinase 3 [K04371; EC 2.7.11.24]
  ATF4 (103267309): cyclic AMP-dependent transcription factor ATF-4 isoform X2 [K04374]
  FOS (103266527): proto-oncogene c-Fos [K04379]
  MAP3K1 (103277203): mitogen-activated protein kinase kinase kinase 1 [K04416; EC 2.7.11.25]
  MAP2K4 (103274589): dual specificity mitogen-activated protein kinase kinase 4 isoform X1 [K04430; EC 2.7.12.2]
  MAP2K3 (103264569): dual specificity mitogen-activated protein kinase kinase 3 [K04432; EC 2.7.12.2]
  103254297: LOW QUALITY PROTEIN: dual specificity mitogen-activated protein kinase kinase 6 [K04433; EC 2.7.12.2]
  CRKL (103271341): crk-like protein [K04438]
  CRK (103275951): adapter molecule crk isoform X1 [K04438]
  MAPK9 (103252280): mitogen-activated protein kinase 9 isoform X1 [K04440; EC 2.7.11.24]
  MAPK10 (103255312): mitogen-activated protein kinase 10 isoform X1 [K04440; EC 2.7.11.24]
  MAPK8 (103272968): mitogen-activated protein kinase 8 isoform X5 [K04440; EC 2.7.11.24]
  MAPK11 (103249454): mitogen-activated protein kinase 11 [K04441; EC 2.7.11.24]
  MAPK12 (103249455): mitogen-activated protein kinase 12 [K04441; EC 2.7.11.24]
  MAPK14 (103263391): mitogen-activated protein kinase 14 [K04441; EC 2.7.11.24]
  MAPK13 (103263392): mitogen-activated protein kinase 13 [K04441; EC 2.7.11.24]
  JAK2 (103250706): tyrosine-protein kinase JAK2 isoform X1 [K04447; EC 2.7.10.2]
  ATF2 (103264952): cyclic AMP-dependent transcription factor ATF-2 isoform X1 [K04450]
  103254239: RAC-gamma serine/threonine-protein kinase [K04456; EC 2.7.11.1]
  AKT1 (103257728): LOW QUALITY PROTEIN: RAC-alpha serine/threonine-protein kinase [K04456; EC 2.7.11.1]
  AKT2 (103263958): RAC-beta serine/threonine-protein kinase [K04456; EC 2.7.11.1]
  EP300 (103271980): histone acetyltransferase p300 [K04498; EC 2.3.1.48]
  CREBBP (103273679): CREB-binding protein isoform X1 [K04498; EC 2.3.1.48]
  GHRHR (103252836): growth hormone releasing hormone receptor [K04584]
  GNAI2 (103255466): guanine nucleotide-binding protein G(i) subunit alpha-2 isoform X1 [K04630]
  GNAI3 (103263431): guanine nucleotide-binding protein G(k) subunit alpha [K04630]
  GNAI1 (103264772): guanine nucleotide-binding protein G(i) subunit alpha-1 [K04630]
  103251768: neuroendocrine secretory protein 55 [K04632]
  103255823: guanine nucleotide-binding protein G(s) subunit alpha isoform X1 [K04632]
  103258399: guanine nucleotide-binding protein G(q) subunit alpha [K04634]
  103252789: guanine nucleotide-binding protein subunit alpha-11 [K04635]
  STAT3 (103267743): LOW QUALITY PROTEIN: signal transducer and activator of transcription 3 [K04692]
  103273032: signal transducer and activator of transcription 3 [K04692]
  103277171: LOW QUALITY PROTEIN: signal transducer and activator of transcription 3-like [K04692]
  SOCS2 (103274028): suppressor of cytokine signaling 2 isoform X2 [K04695]
  SOCS3 (103272928): suppressor of cytokine signaling 3 [K04696]
  CACNA1C (103259018): voltage-dependent L-type calcium channel subunit alpha-1C [K04850]
  CACNA1D (103257199): voltage-dependent L-type calcium channel subunit alpha-1D isoform X1 [K04851]
  CACNA1F (103277252): voltage-dependent L-type calcium channel subunit alpha-1F isoform X1 [K04853]
  CACNA1S (103269543): voltage-dependent L-type calcium channel subunit alpha-1S isoform X1 [K04857]
  103256992: inositol 1,4,5-triphosphate receptor type 1 [K04958]
  ITPR2 (103261167): inositol 1,4,5-trisphosphate receptor type 2 [K04959]
  ITPR3 (103269243): inositol 1,4,5-trisphosphate receptor type 3 [K04960]
  GHR (103254706): growth hormone receptor [K05080]
  SST (103260834): somatostatin [K05237]
  GHRL (103262044): ghrelin [K05254]
  GHRH (103273859): growth hormone-releasing hormone [K05260]
  GH1 (103250786): somatotropin [K05438]
  IGF1 (103264539): insulin-like growth factor I isoform X1 [K05459]
  PTK2 (103249709): focal adhesion kinase 1 isoform X1 [K05725; EC 2.7.10.2]
  BCAR1 (103251606): breast cancer anti-estrogen resistance protein 1 [K05726]
  PLCB1 (103257479): 1-phosphatidylinositol 4,5-bisphosphate phosphodiesterase beta-1 isoform X1 [K05858; EC 3.1.4.11]
  PLCB4 (103261218): 1-phosphatidylinositol 4,5-bisphosphate phosphodiesterase beta-4 isoform X1 [K05858; EC 3.1.4.11]
  PLCB2 (103272341): 1-phosphatidylinositol 4,5-bisphosphate phosphodiesterase beta-2 [K05858; EC 3.1.4.11]
  PLCB3 (103275147): 1-phosphatidylinositol 4,5-bisphosphate phosphodiesterase beta-3 [K05858; EC 3.1.4.11]
  PLCG2 (103267377): 1-phosphatidylinositol 4,5-bisphosphate phosphodiesterase gamma-2 [K05859; EC 3.1.4.11]
  CREB1 (103252293): cyclic AMP-responsive element-binding protein 1 isoform X1 [K05870]
  SHC1 (103249998): SHC-transforming protein 1 isoform X1 [K06279]
  MTOR (103272291): serine/threonine-protein kinase mTOR [K07203; EC 2.7.11.1]
  KRAS (103263630): GTPase KRas isoform X2 [K07827]
  NRAS (103259236): GTPase NRas [K07828]
  ADCY2 (103252919): adenylate cyclase type 2 [K08042; EC 4.6.1.1]
  ADCY3 (103262642): adenylate cyclase type 3 [K08043; EC 4.6.1.1]
  ADCY4 (103272228): adenylate cyclase type 4 [K08044; EC 4.6.1.1]
  ADCY5 (103254816): adenylate cyclase type 5 [K08045; EC 4.6.1.1]
  ADCY6 (103273462): adenylate cyclase type 6 [K08046; EC 4.6.1.1]
  ADCY7 (103259338): adenylate cyclase type 7 [K08047; EC 4.6.1.1]
  ADCY8 (103267869): adenylate cyclase type 8 [K08048; EC 4.6.1.1]
  ADCY9 (103273680): adenylate cyclase type 9 [K08049; EC 4.6.1.1]
  JUNB (103251535): transcription factor jun-B isoform X1 [K09028]
  CREB5 (103273492): cyclic AMP-responsive element-binding protein 5 isoform X2 [K09047]
  CREB3L3 (103249547): LOW QUALITY PROTEIN: cyclic AMP-responsive element-binding protein 3-like protein 3 [K09048]
  CREB3L4 (103252136): cyclic AMP-responsive element-binding protein 3-like protein 4 [K09048]
  CREB3L2 (103257302): cyclic AMP-responsive element-binding protein 3-like protein 2 [K09048]
  CREB3L1 (103263755): cyclic AMP-responsive element-binding protein 3-like protein 1 [K09048]
  CREB3 (103265465): cyclic AMP-responsive element-binding protein 3 isoform X1 [K09048]
  ATF6B (103271306): cyclic AMP-dependent transcription factor ATF-6 beta isoform X3 [K09049]
  POU1F1 (103254745): pituitary-specific positive transcription factor 1 isoform X1 [K09363]
  STAT1 (103256404): signal transducer and activator of transcription 1-alpha/beta isoform X1 [K11220]
  103277170: signal transducer and activator of transcription 5A [K11223]
  103276756: signal transducer and activator of transcription 5B isoform X1 [K11224]
  IRS1 (103259285): insulin receptor substrate 1 [K16172]
  IGFALS (103272852): insulin-like growth factor-binding protein complex acid labile subunit [K17256]
  IRS4 (103262177): insulin receptor substrate 4 [K17446]
  SHC3 (103257751): SHC-transforming protein 3 [K17448]
  SHC4 (103272388): SHC-transforming protein 4 [K17449]
  PRKCB (103251444): protein kinase C beta type isoform X1 [K19662; EC 2.7.11.13]
  PRKCG (103276479): protein kinase C gamma type [K19663; EC 2.7.11.13]
  MRAP2 (103265449): melanocortin-2 receptor accessory protein 2 [K25968]
